Organism: Geodermatophilus pulveris. Proteins placed by automatic annotation (unreviewed entries).

Sub-pathway: sirohydrochlorin from precorrin-2
Step 1 of 1: precorrin-2 dehydrogenase (EC 1.3.1.76). Genes: SAMN06893096_10689 (A0A239G9Q7)
  precorrin-2 + NAD(+) = sirohydrochlorin + NADH + 2 H(+) [RHEA:15613]

Pathway: siroheme biosynthesis (porphyrin-containing compound metabolism) in Geodermatophilus pulveris.
